(R)-pantothenate biosynthesis in Salix dunnii

Class: Cofactor biosynthesis. Proteins placed by automatic annotation (unreviewed entries).

Sub-pathway: (R)-pantoate from 3-methyl-2-oxobutanoate
Step 1 of 2: 3-methyl-2-oxobutanoate hydroxymethyltransferase (EC 2.1.2.11). Genes: SADUNF_Sadunf14G0063100 (A0A835JGJ1)
  (6R)-5,10-methylene-5,6,7,8-tetrahydrofolate + 3-methyl-2-oxobutanoate + H2O = 2-dehydropantoate + (6S)-5,6,7,8-tetrahydrofolate [RHEA:11824]

Sub-pathway: (R)-pantothenate from (R)-pantoate and beta-alanine
Step 1 of 1: pantoate--beta-alanine ligase (AMP-forming) (EC 6.3.2.1). Genes: SADUNF_Sadunf02G0190800 (A0A835N8U0)
  (R)-pantoate + beta-alanine + ATP = (R)-pantothenate + AMP + diphosphate + H(+) [RHEA:10912]
